MapMan bin: Cellular respiration > glycolysis > methylglyoxal degradation > D-lactate dehydrogenase
Species: Lolium perenne
Database: MapMan bin assignment (PLAZA 5.0)
Identifier: 2.1.2.4
Parent bin: Cellular respiration > glycolysis > methylglyoxal degradation

Genes assigned to this bin (1):
- V3.Lp_chr2_0G11660
